Fluorobenzoate degradation - Actinacidiphila bryophytorum
KEGG pathway abry00364
Organism: Actinacidiphila bryophytorum (Prokaryotes > Bacteria > Actinomycetota > Actinacidiphila)
Derived from the reference map by orthology, which does not show that the pathway is active here.
Class: Metabolism > Xenobiotics biodegradation and metabolism

Reactions:
- 5-Fluoromuconolactone => 2-Maleylacetate. 5-Fluoromuconolactone + H2O <=> 2-Maleylacetate + Hydrofluoric acid (R08120, EC 3.1.1.45). Catalysed by carboxymethylenebutenolidase: NYE86_03110.
- 4-Fluoromuconolactone => 2-Maleylacetate. 4-Fluoromuconolactone + H2O <=> 2-Maleylacetate + Hydrofluoric acid (R08121, EC 3.1.1.45). Catalysed by carboxymethylenebutenolidase: NYE86_03110.
